Pathway: Benzoate degradation - Thalassotalea fonticola
KEGG pathway tft00362
Organism: Thalassotalea fonticola (Prokaryotes > Bacteria > other Gammaproteobacteria > Thalassotalea)
The steps and any description are KEGG's general ones. This genome's genes are matched to them by orthology.
Only part of this genome's gene assignments is listed here.
Class: Metabolism > Xenobiotics biodegradation and metabolism

## Reactions
2-Hydroxy-2,4-pentadienoate => 4-Hydroxy-2-oxopentanoate. 2-Hydroxy-2,4-pentadienoate + H2O <=> 4-Hydroxy-2-oxopentanoate (R02601, EC 4.2.1.80). Catalysed by 2-keto-4-pentenoate hydratase: mhpD (RI844_19340).
4-Hydroxy-2-oxopentanoate => Acetaldehyde + Pyruvate. Acetaldehyde + Pyruvate <=> 4-Hydroxy-2-oxopentanoate (R00750, EC 4.1.3.39). Catalysed by 4-hydroxy 2-oxovalerate aldolase: dmpG (RI844_19350).
Acetaldehyde <=> Acetyl-CoA. Acetaldehyde + CoA + NAD+ <=> Acetyl-CoA + NADH + H+ (R00228, EC 1.2.1.10). Catalysed by acetaldehyde dehydrogenase: RI844_19345.
3-Oxoadipyl-CoA => Succinyl-CoA + Acetyl-CoA. Succinyl-CoA + Acetyl-CoA <=> CoA + 3-Oxoadipyl-CoA (R00829, EC 2.3.1.16). Catalysed by acetyl-CoA acyltransferase: fadA (RI844_17345), fadI (RI844_19580).
3,4-Dihydroxybenzoate => 3-Carboxy-cis,cis-muconate. 3,4-Dihydroxybenzoate + Oxygen <=> 3-Carboxy-cis,cis-muconate (R01631, EC 1.13.11.3). Catalysed by protocatechuate 3,4-dioxygenase, beta subunit: RI844_00720, RI844_19225.
3-Hydroxypimeloyl-CoA => 3-Oxopimeloyl-CoA. 3-Hydroxypimeloyl-CoA + NAD+ <=> 3-Oxopimeloyl-CoA + NADH + H+ (R05305, EC 1.1.1.35). Catalysed by 3-hydroxyacyl-CoA dehydrogenase / enoyl-CoA hydratase / 3-hydroxybutyryl-CoA epimerase: fadJ (RI844_19585); 3-hydroxyacyl-CoA dehydrogenase / enoyl-CoA hydratase / 3-hydroxybutyryl-CoA epimerase / enoyl-CoA isomerase: fadB (RI844_17340).
3-Oxopimeloyl-CoA => Glutaryl-CoA. 3-Oxopimeloyl-CoA + CoA <=> Glutaryl-CoA + Acetyl-CoA (R05586, EC 2.3.1.16). Catalysed by acetyl-CoA acyltransferase: fadA, fadI.
Crotonoyl-CoA => (S)-3-Hydroxybutanoyl-CoA. (S)-3-Hydroxybutanoyl-CoA <=> Crotonoyl-CoA + H2O (R03026, EC 4.2.1.17). Catalysed by 3-hydroxyacyl-CoA dehydrogenase / enoyl-CoA hydratase / 3-hydroxybutyryl-CoA epimerase: fadJ; 3-hydroxyacyl-CoA dehydrogenase / enoyl-CoA hydratase / 3-hydroxybutyryl-CoA epimerase / enoyl-CoA isomerase: fadB.
Acetoacetyl-CoA => Acetyl-CoA. 2 Acetyl-CoA <=> CoA + Acetoacetyl-CoA (R00238, EC 2.3.1.16). Catalysed by acetyl-CoA acyltransferase: fadA, fadI.
